Organism: Shewanella fodinae. Proteins placed by automatic annotation (unreviewed entries).

Member: 3-deoxy-8-phosphooctulonate synthase (EC 2.5.1.55). Genes: kdsA (EDC91_1204, A0A4R2F8B3)
  D-arabinose 5-phosphate + phosphoenolpyruvate + H2O = 3-deoxy-alpha-D-manno-2-octulosonate-8-phosphate + phosphate [RHEA:14053]
Member: Kdo2-lipid IVA acyltransferase (EC 2.3.1.241). Genes: lpxL (EDC91_10398, A0A4R2FHT2)
  an alpha-Kdo-(2->4)-alpha-Kdo-(2->6)-lipid IVA + a fatty acyl-[ACP] = an alpha-Kdo-(2->4)-alpha-Kdo-(2->6)-(acyl)-lipid IVA + holo-[ACP] [RHEA:69396]

Pathway: lipopolysaccharide biosynthesis (bacterial outer membrane biogenesis) in Shewanella fodinae.
